D-Glutamine and D-glutamate metabolism in unclassified Prevotellaceae (metagenomic species pangenome msp_0470)
Subsystem of Gut microbiome atlas model msp_0470, a genome-scale metabolic model of unclassified Prevotellaceae (metagenomic species pangenome msp_0470). It holds 3 reactions.
The model file names no subsystems; reactions are grouped by the subsystem or pathway that their identifiers have in BiGG, VMH, KEGG or MetaCyc, so a group may be only a fragment of its pathway.

reaction | equation | compartment | EC | gene rule | PMID
L-Glutamate racemase | L-Glutamate <-> D-Glutamate | cytosol | 5.1.1.3 | - | -
UDP-N-acetylmuramoyl-L-alanine:D-glutamate ligase(ADP-forming) | ATP + D-Glutamate + UDP-N-acetylmuramoyl-L-alanine -> ADP + Phosphate + H+ + UDP-N-acetylmuramoyl-L-alanyl-D-glutamate | cytosol | 6.3.2.9 | - | -
UDP-N-acetylmuramate:L-alanine ligase (ADP-forming) | ATP + L-Alanine + UDP-MurNAc -> ADP + Phosphate + H+ + UDP-N-acetylmuramoyl-L-alanine | cytosol | 6.3.2.8 | - | -